# Galactose metabolism - Cupriavidus nantongensis
KEGG pathway cnan00052
Organism: Cupriavidus nantongensis (Prokaryotes > Bacteria > Betaproteobacteria > Cupriavidus)
Projected from a reference pathway through KEGG orthologs, so not all of it need apply to this organism.
Class: Metabolism > Carbohydrate metabolism

## Reactions
UDP-alpha-D-galactose <=> UDP-glucose. UDP-glucose <=> UDP-alpha-D-galactose (R00291, EC 5.1.3.2). Catalysed by UDP-glucose 4-epimerase: A2G96_21735.
alpha-D-Glucose <=> alpha-D-Glucose 6-phosphate. ATP + alpha-D-Glucose <=> ADP + alpha-D-Glucose 6-phosphate (R01786, EC 2.7.1.2). Catalysed by glucokinase: A2G96_31035.
Sucrose => D-Glucose + D-Fructose. Sucrose + H2O <=> D-Fructose + D-Glucose (R00801, EC 3.2.1.20). Catalysed by alpha-glucosidase: A2G96_12280.
D-Glucose 1-phosphate <=> UDP-glucose. UTP + D-Glucose 1-phosphate <=> Diphosphate + UDP-glucose (R00289, EC 2.7.7.9). Catalysed by UTP--glucose-1-phosphate uridylyltransferase: A2G96_17385, A2G96_13780.
D-Glucose 1-phosphate <=> alpha-D-Glucose 6-phosphate (R00959, EC 5.4.2.2). Catalysed by phosphomannomutase / phosphoglucomutase: A2G96_18215.
